Organism: Denitromonas halophila. Proteins placed by automatic annotation (unreviewed entries).

Member: cytochrome-c oxidase (EC 7.1.1.9). Genes: ccoN (FHP91_17905, A0A557QHF7), ctaD (FHP91_11055, A0A557QSV5)
  4 Fe(II)-[cytochrome c] + O2 + 8 H(+)(in) = 4 Fe(III)-[cytochrome c] + 2 H2O + 4 H(+)(out) [RHEA:11436]
Other members. Genes: FHP91_08585 (A0A557QXU3), ccoP (FHP91_17890, A0A557R5H2)

Pathway: oxidative phosphorylation (energy metabolism) in Denitromonas halophila.
